Alpha-ribazole biosynthesis in Sulfuriferula plumbiphila

Class: Nucleoside biosynthesis. Proteins placed by automatic annotation (unreviewed entries).

Sub-pathway: alpha-ribazole from 5,6-dimethylbenzimidazole
Step 1 of 2: nicotinate-nucleotide--dimethylbenzimidazole phosphoribosyltransferase (EC 2.4.2.21). Genes: cobT (TPL01_24030, A0A512L9U9)
  5,6-dimethylbenzimidazole + nicotinate beta-D-ribonucleotide = alpha-ribazole 5'-phosphate + nicotinate + H(+) [RHEA:11196]
